Organism: Acer truncatum
Source: MapMan bin assignment (PLAZA 5.0)

Genes assigned to this bin (3):
- Atru.chr8.562
- Atru.chr9.491
- Atru.BG.259.p

MapMan bin: Carbohydrate metabolism > nucleotide sugar biosynthesis > UDP-L-arabinose biosynthesis > UDP-L-arabinose mutase
Identifier: 3.13.7.3
Parent bin: Carbohydrate metabolism > nucleotide sugar biosynthesis > UDP-L-arabinose biosynthesis
